Pathway: Homologous recombination - Yersinia kristensenii
KEGG pathway yki03440
Organism: Yersinia kristensenii (Prokaryotes > Bacteria > Enterobacteria > Yersinia)
Derived from the reference map by orthology, which does not show that the pathway is active here.
Class: Genetic Information Processing > Replication and repair

[Genes]
recJ (HRD70_00490): single-stranded-DNA-specific exonuclease RecJ [K07462; EC 3.1.-.-]
ssb1 (HRD70_02435): single-stranded DNA-binding protein SSB1 [K03111]
recF (HRD70_04270): DNA replication/repair protein RecF [K03629]
recO (HRD70_09890): DNA repair protein RecO [K03584]
recR (HRD70_20655): recombination protein RecR [K06187]
recA (HRD70_09120): recombinase RecA [K03553]
polA (HRD70_04595): DNA polymerase I [K02335; EC 2.7.7.7]
ruvA (HRD70_16755): Holliday junction branch migration protein RuvA [K03550]
ruvB (HRD70_16750): Holliday junction branch migration DNA helicase RuvB [K03551; EC 5.6.2.4]
ruvC (HRD70_16760): crossover junction endodeoxyribonuclease RuvC [K01159; EC 3.1.21.10]
recG (HRD70_04680): ATP-dependent DNA helicase RecG [K03655; EC 5.6.2.4]
recC (HRD70_00145): exodeoxyribonuclease V subunit gamma [K03583; EC 3.1.11.5]
recD (HRD70_00130): exodeoxyribonuclease V subunit alpha [K03581; EC 3.1.11.5]
dnaE (HRD70_22065): DNA polymerase III subunit alpha [K02337; EC 2.7.7.7]
dnaN (HRD70_04275): DNA polymerase III subunit beta [K02338; EC 2.7.7.7]
dnaX (HRD70_20665): DNA polymerase III subunit gamma/tau [K02343; EC 2.7.7.7]
holA (HRD70_20015): DNA polymerase III subunit delta [K02340; EC 2.7.7.7]
holB (HRD70_13370): DNA polymerase III subunit delta' [K02341; EC 2.7.7.7]
dnaQ (HRD70_09335): DNA polymerase III subunit epsilon [K02342; EC 2.7.7.7]
HRD70_13885: DNA polymerase III subunit theta [K02345; EC 2.7.7.7]
HRD70_07360: DNA polymerase III subunit chi [K02339; EC 2.7.7.7]
HRD70_07760: DNA polymerase III subunit psi [K02344; EC 2.7.7.7]
priA (HRD70_05055): primosomal protein N' [K04066; EC 5.6.2.4]
priB (HRD70_06895): primosomal replication protein N [K02686]
HRD70_20735: primosomal replication protein [K04067]
